Alanine and aspartate metabolism in Pseudomonas massiliensis DSM 29075
Subsystem of AGORA2 Pseudomonas massiliensis DSM 29075, a genome-scale metabolic model of Pseudomonas massiliensis DSM 29075, version 2.01. It holds 10 reactions and 16 genes.
Reactions are grouped by the subsystem they have in other AGORA2 strains.

1. Alanine Racemase (ALAR), EC 5.1.1.1
   L-alanine ⇌ D-alanine  (cytoplasm)
   Genes: BN1188_RS05110 or BN1188_RS16425

2. D-alanine--D-alanine ligase (EC 6.3.2.4) (ALAALA)
   2 D-alanine + ATP → ADP + D-Alanyl-D-alanine + proton + hydrogenphosphate  (cytoplasm)
   Genes: BN1188_RS12690

3. aspartase racemase (ASPR), EC 5.1.1.13
   D-aspartate ⇌ L-aspartate  (cytoplasm)
   Genes: BN1188_RS16425

4. Argininosuccinate Synthase (ARGSS), EC 6.3.4.5
   L-aspartate + ATP + L-citrulline → AMP + N(omega)-(L-Arginino)succinate + proton + Diphosphate  (cytoplasm)
   Genes: BN1188_RS08840

5. Argininosuccinate Lyase (ARGSL), EC 4.3.2.1
   N(omega)-(L-Arginino)succinate ⇌ L-arginine + Fumarate  (cytoplasm)
   Genes: BN1188_RS04925

6. Asparagine Synthase (Glutamine-Hydrolysing) (ASNS1), EC 6.3.5.4
   L-aspartate + ATP + L-glutamine + Water → AMP + L-asparagine + L-glutamate + proton + Diphosphate  (cytoplasm)
   Genes: BN1188_RS14345

7. L-Asparagine Amidohydrolase / Cyanoamino Acid Metabolism / Nitrogen Metabolism Ec:3.5.1.1 Ec:3.5.1.38 (r0127)
   L-asparagine + Water → L-aspartate + Ammonium  (cytoplasm)
   Genes: BN1188_RS05425

8. L-aspartase (ASPT), EC 4.3.1.1
   L-aspartate → Fumarate + Ammonium  (cytoplasm)
   Genes: BN1188_RS05415

9. Aspartate Transaminase (ASPTA), EC 2.6.1.1
   2-Oxoglutarate + L-aspartate ⇌ L-glutamate + Oxaloacetate  (cytoplasm)
   Genes: BN1188_RS12915 or BN1188_RS18435 or BN1188_RS05445 or BN1188_RS11895 or BN1188_RS14825

10. ala-L[c]:3-oxopropanoate aminotransferase (L_ALAOPAT), EC 2.6.1.18
   2-methyl-3-oxopropanoate + L-alanine ⇌ (S)-3-aminoisobutyric acid + Pyruvate  (cytoplasm)
   Genes: BN1188_RS21470 or BN1188_RS01790 or BN1188_RS17310

Genes: BN1188_RS12690, BN1188_RS05110, BN1188_RS16425, BN1188_RS04925, BN1188_RS08840, BN1188_RS14345, BN1188_RS05415, BN1188_RS12915, BN1188_RS18435, BN1188_RS05445, BN1188_RS11895, BN1188_RS14825, BN1188_RS21470, BN1188_RS01790, BN1188_RS17310, BN1188_RS05425